Organism: Arabidopsis thaliana
Source: MapMan bin assignment (PLAZA 5.0)

Genes assigned to this bin (2):
- AT3G58580 (DNAse I-like superfamily protein)
- AT3G58560 (DNAse I-like superfamily protein)

MapMan bin: RNA processing > RNA surveillance > mRNA deadenylation-dependent decay > mRNA deadenylation > CCR4-NOT complex > deadenylase component CCR4
Identifier: 16.4.2.1.2.1
Parent bin: RNA processing > RNA surveillance > mRNA deadenylation-dependent decay > mRNA deadenylation > CCR4-NOT complex
